Sphingolipid metabolism overview
Organism: Sus scrofa. WikiPathways WP4725.
This pathway was inferred from Mus musculus pathway [WP4344_107206.gpml] with a 92.0% conversion rate.
Classified as: sphingomyelin metabolic pathway; sphingolipid biosynthetic pathway; sphingolipid metabolic pathway

This pathway is inspired by the Lipidmaps>Sphingolipids pathway [1].
Sphingolipids are a class of lipids, which act as signal transduction and cell recognition molecules.
This pathway provides an overview of the different tail lengths (on the right), which are used to convert sphinganine to DH-ceramide. All products are annotated with a lipid-class identifier.
The integrated pathway can be found here.

Steps of the pathway:
- (CoA(16:0), CoA(18:0), CoA(20:0), CoA(22:0), CoA(24:0), CoA(24:1), CoA(26:0), CoA(26:1)) + Sphinganine => DH-Ceramide
- DH-Ceramide -> DH-Cer-1-P (catalysed by CERK)
- DH-Ceramide => DH-SM (catalysed by (SGMS1, SGMS2); Rhea 44621)
- DH-Ceramide => DH-Glc-Cer (catalysed by UGCG)
- DH-Ceramide => DH-Gal-Cer (catalysed by UGT8)
- DH-Ceramide => Ceramide (catalysed by (DEGS1, DEGS2); Rhea 46545; EC:1.14.19.17)
- DH-SM => DH-Ceramide + NP type B (catalysed by SMPD1)
- Ceramide => Gal-Cer (catalysed by UGT8; Rhea 13094; EC:2.4.1.47)
- Ceramide => Glc-Cer (catalysed by UGCG; Rhea 12089; EC:2.4.1.80)
- Ceramide => SM (catalysed by (SGMS1, SGMS2); Rhea 18766; EC2.7.8.27)
- Ceramide => Cer-1-P (catalysed by CERK; Rhea 17930; EC:2.7.1.138)
- Ceramide => Sphingosine (catalysed by ASAH1; Rhea 20857; EC:3.5.1.23)
- Glc-Cer => Ceramide (catalysed by (GBA (GBA1), GBA2, GBA3); Rhea 13270; EC:3.2.1.45)
- SM => Ceramide + NP type B (catalysed by SMPD1; Rhea 19254; 3.1.4.12)
- Sphingosine => Sphingosine-1-phosphate (catalysed by (SPHK2, SPHK1); Rhea 35848; EC:2.7.1.91)
- Sphingosine-1-phosphate => Sphingosine (catalysed by (PLPP1, PLPP3, PLPP2); Rhea 27519)
- Sphingosine-1-phosphate => (2E)-hexadecenal + Ethanolamine-phosphate (catalysed by SGPL1; Rhea 33508; EC:4.1.2.27)
- CoA(16:0) => DH-Ceramide (catalysed by (CERS4, CERS6))
- Palmitoyl-CoA + Serine => 3-keto-sphinganine (catalysed by (SPTLC1, SPTLC2); Rhea 14762; EC:2.3.1.50)
- 3-keto-sphinganine => Sphinganine (catalysed by KDSR; Rhea 22642; EC:1.1.1.102)
- Sphinganine + ATP => Sphinganine-1-phosphate + ADP (catalysed by (SPHK2, SPHK1); Rhea 15466; EC:2.7.1.91)
- Sphinganine-1-phosphate + H₂O => Sphinganine (catalysed by (SGPP1, SGPP2); Rhea 27515; PMID 11756451)
- Sphinganine-1-phosphate => Hexadecanal + Ethanolamine-phosphate (catalysed by SGPL1; Rhea 18594; EC:4.1.2.27)
- CoA(18:0) => DH-Ceramide (catalysed by (CERS4, CERS1))
- CoA(20:0) => DH-Ceramide (catalysed by CERS4)
- CoA(22:0) => DH-Ceramide (catalysed by CERS4)
- CoA(24:0) => DH-Ceramide (catalysed by CERS2)
- CoA(24:1) => DH-Ceramide (catalysed by CERS2)
- CoA(26:0) => DH-Ceramide (catalysed by CERS3)
- CoA(26:1) => DH-Ceramide (catalysed by CERS3)

Gene products (28): PLPP1, CERK, SGPP1, ASAH1, SGMS1, SPHK2, SGPL1, UGCG, GBA1, SPTLC1, SPHK1, DEGS1, KDSR, SPTLC2, CERS4, CERS6, SMPD1, DEGS2, SGMS2, PLPP3, PLPP2, UGT8, CERS1, CERS2, CERS3, SGPP2, GBA2, GBA3

Small molecules: ATP, 3-keto-sphinganine, Palmitoyl-CoA, Serine, Hexadecanal, Ethanolamine-phosphate, H₂O, Sphingosine, Sphinganine, Sphinganine-1-phosphate, DH-Ceramide, Ceramide, Cer-1-P, DH-Cer-1-P, SM, Glc-Cer, DH-SM, DH-Glc-Cer, Gal-Cer, DH-Gal-Cer, Sphingosine-1-phosphate, (2E)-hexadecenal, CoA(16:0), CoA(18:0), CoA(20:0), CoA(22:0), CoA(24:0), CoA(24:1), CoA(26:0), CoA(26:1), ADP

Diagram labels: N-acyl chains:
Notes on components:
- Palmitoyl-CoA: aka CoA(16:0)
- PLPP2: Also known as PLPP2
- CoA(22:0): AKA "Coenzyme A, S-​docosanoate"
- CoA(24:0): AKA "Coenzyme A, S-​(tetracosanoate)​"
- CoA(24:1): AKA "Coenzyme A, S-​(15Z)​-​15-​tetracosenoate"
- CoA(26:0): AKA "Coenzyme A, S-​hexacosanoate"
Literature for components:
- 3-keto-sphinganine: PMID 12011104
- Palmitoyl-CoA: PMID 12011104
- Serine: PMID 12011104
- SPTLC1: PMID 19416851
- SPTLC2: PMID 19416851
- Sphinganine: PMID 12011104
- DH-Ceramide: PMID 12011104
- Ceramide: PMID 12011104
References:
- Merrill AH Jr (2002) De novo sphingolipid biosynthesis: a necessary, but dangerous, pathway. J Biol Chem. PMID 12011104
- Le Stunff H et al. (2002) Characterization of murine sphingosine-1-phosphate phosphohydrolase. J Biol Chem. PMID 11756451
- Dennis EA et al. . PMID 20923771
- Han G et al. (2009) Identification of small subunits of mammalian serinepalmitoyltransferase that confer distinct acyl-CoA substrate specificities. Proc Natl Acad Sci U S A. PMID 19416851